DNA replication in Jeotgalibaca dankookensis

Class: Genetic information processing. Proteins placed by automatic annotation (unreviewed entries).

Member: ribonucleoside-diphosphate reductase (EC 1.17.4.1). Genes: nrdF2 (BW727_101708, A0A1S6IR96), nrdE2 (BW727_101709, A0A1S6IRB0)
  a 2'-deoxyribonucleoside 5'-diphosphate + [thioredoxin]-disulfide + H2O = a ribonucleoside 5'-diphosphate + [thioredoxin]-dithiol [RHEA:23252]
